SBML model, repository biomodels-net/path2models: T cell receptor signaling pathway

Organism: Homo sapiens
Annotated as: KEGG hsa04660, GO:0050852

Model of “T cell receptor signaling pathway” in “Homo sapiens (human)”
Activation of T lymphocytes is a key event for an efficient response of the immune system. It requires the involvement of the T-cell receptor (TCR) as well as costimulatory molecules such as CD28. Engagement of these receptors through the interaction with a foreign antigen associated with major histocompatibility complex molecules and CD28 counter-receptors B7.1/B7.2, respectively, results in a series of signaling cascades. These cascades comprise an array of protein-tyrosine kinases, phosphatases, GTP-binding proteins and adaptor proteins that regulate generic and specialised functions, leading to T-cell proliferation, cytokine production and differentiation into effector cells.
Original Entry
KGML comment: “Creation date: Nov 17, 2009 15:27:28 +0900 (JST)”
KGML version was: 0.71

Compartments: T cell receptor signaling pathway (size 1)

Species
- Phosphatidylinositol-3,4,5-trisphosphate: symbol qual_Phosphatidylinositol345trisphosphate; KEGG C05981; CHEBI:16618. Original Kegg Entry 1,2-Diacyl-sn-glycero-3-phospho-(1'-myo-inositol-3',4',5'-bisphosphate) All given names: Phosphatidylinositol-3,4,5-trisphosphate 1-Phosphatidyl-1D-myo-inositol 3,4,5-trisphosphate 1,2-Diacyl-sn-glycero-3-phospho-(1'-myo-inositol-3',4',5'-bisphosphate) Formula: C11H20O22P4R2
- Diglyceride: symbol qual_Diglyceride; KEGG C00165; CHEBI:18035. Original Kegg Entry Diglyceride All given names: Diacylglycerol Diglyceride Formula: C5H6O5R2
- Ca2+: symbol qual_Ca2; KEGG C00076; CHEBI:29108. Original Kegg Entry Calcium ion All given names: Calcium cation Ca2+ Calcium(2+) Calcium ion Formula: Ca
- Ins(1,4,5)P3: symbol qual_Ins145P3; KEGG C01245; CHEBI:16595. Original Kegg Entry Ins(1,4,5)P3 All given names: D-myo-Inositol 1,4,5-trisphosphate 1D-myo-Inositol 1,4,5-trisphosphate Inositol 1,4,5-trisphosphate Ins(1,4,5)P3 Formula: C6H15O15P3
- CDK4: symbol qual_CDK4; KEGG hsa:1019; GeneID 1019; OMIM:123829; Ensembl ENSG00000135446; UniProt P11802 CDK4; hgnc HGNC:1773; EC 2.7.11.22. Original Kegg Entry Description for “CDK4, CMM3, MGC14458, PSK-J3”: cyclin-dependent kinase 4
- TNF: symbol qual_TNF; KEGG hsa:7124; GeneID 7124; OMIM:191160; Ensembl ENSG00000232810; UniProt P01375 TNF; UniProt C1K3N5; UniProt Q5STB3; hgnc HGNC:11892. Original Kegg Entry Description for “TNF, DIF, TNF-alpha, TNFA, TNFSF2”: tumor necrosis factor
- CSF2: symbol qual_CSF2; KEGG hsa:1437; GeneID 1437; OMIM:138960; Ensembl ENSG00000164400; UniProt P04141 CSF2; hgnc HGNC:2434. Original Kegg Entry Description for “CSF2, GMCSF, MGC131935, MGC138897”: colony stimulating factor 2 (granulocyte-macrophage)
- IFNG: symbol qual_IFNG; KEGG hsa:3458; GeneID 3458; OMIM:147570; Ensembl ENSG00000111537; UniProt P01579 IFNG; hgnc HGNC:5438. Original Kegg Entry Description for “IFNG, IFG, IFI”: interferon, gamma
- IL10: symbol qual_IL10; KEGG hsa:3586; GeneID 3586; OMIM:124092; Ensembl ENSG00000136634; UniProt P22301 IL10; UniProt Q6FGW4; hgnc HGNC:5962. Original Kegg Entry Description for “IL10, CSIF, IL-10, IL10A, MGC126450, MGC126451, TGIF”: interleukin 10
- IL5: symbol qual_IL5; KEGG hsa:3567; GeneID 3567; OMIM:147850; Ensembl ENSG00000113525; UniProt P05113 IL5; hgnc HGNC:6016. Original Kegg Entry Description for “IL5, EDF, IL-5, TRF”: interleukin 5 (colony-stimulating factor, eosinophil)
- IL4: symbol qual_IL4; KEGG hsa:3565; GeneID 3565; OMIM:147780; Ensembl ENSG00000113520; UniProt P05112 IL4; UniProt D4HNR6; UniProt Q5FC01; hgnc HGNC:6014. Original Kegg Entry Description for “IL4, BCGF-1, BCGF1, BSF-1, BSF1, IL-4, MGC79402”: interleukin 4
- IL2: symbol qual_IL2; KEGG hsa:3558; GeneID 3558; OMIM:147680; Ensembl ENSG00000109471; UniProt P60568 IL2; UniProt Q0GK43; hgnc HGNC:6001. Original Kegg Entry Description for “IL2, IL-2, TCGF, lymphokine”: interleukin 2
- NFKBI: symbol qual_NFKBI; KEGG hsa:4792; KEGG hsa:4793; KEGG hsa:4794; GeneID 4792; GeneID 4793; GeneID 4794; OMIM:164008; OMIM:604495. Original Kegg Entry Description for “NFKBIA, IKBA, MAD-3, NFKBI”: nuclear factor of kappa light polypeptide gene enhancer in B-cells inhibitor, alpha Description for “NFKBIB, IKBB, TRIP9”: nuclear factor of kappa light polypeptide gene enhancer in B-cells inhibitor, beta Description for “NFKBIE, IKBE”: nuclear factor of kappa light polypeptide gene enhancer in B-cells inhibitor, epsilon
- RELA: symbol qual_RELA; KEGG hsa:4790; KEGG hsa:5970; GeneID 4790; GeneID 5970; OMIM:164011; OMIM:164014; Ensembl ENSG00000109320; Ensembl ENSG00000173039. Original Kegg Entry Description for “NFKB1, DKFZp686C01211, EBP-1, KBF1, MGC54151, NF-kappa-B, NF-kappaB, NFKB-p105, NFKB-p50, NFkappaB, p105, p50”: nuclear factor of kappa light polypeptide gene enhancer in B-cells 1 Description for “RELA, MGC131774, NFKB3, p65”: v-rel reticuloendotheliosis viral oncogene homolog A (avian)
- IKBKB: symbol qual_IKBKB; KEGG hsa:3551; GeneID 3551; OMIM:603258; Ensembl ENSG00000104365; UniProt O14920 IKBKB; UniProt B4E0U4 IKBKB; hgnc HGNC:5960; EC 2.7.11.10. Original Kegg Entry Description for “IKBKB, FLJ33771, FLJ36218, FLJ38368, FLJ40509, IKK-beta, IKK2, IKKB, MGC131801, NFKBIKB”: inhibitor of kappa light polypeptide gene enhancer in B-cells, kinase beta (EC:2.7.11.10)
- IKBKG: symbol qual_IKBKG; KEGG hsa:8517; GeneID 8517; OMIM:300248; Ensembl ENSG00000073009; UniProt Q9Y6K9 IKBKG; hgnc HGNC:5961. Original Kegg Entry Description for “IKBKG, AMCBX1, FIP-3, FIP3, Fip3p, IKK-gamma, IP, IP1, IP2, IPD2, NEMO”: inhibitor of kappa light polypeptide gene enhancer in B-cells, kinase gamma
- CHUK: symbol qual_CHUK; KEGG hsa:1147; GeneID 1147; OMIM:600664; Ensembl ENSG00000213341; UniProt O15111 CHUK; hgnc HGNC:1974; EC 2.7.11.10. Original Kegg Entry Description for “CHUK, IKBKA, IKK-alpha, IKK1, IKKA, NFKBIKA, TCF16”: conserved helix-loop-helix ubiquitous kinase
- MAP3K14: symbol qual_MAP3K14; KEGG hsa:9020; GeneID 9020; OMIM:604655; Ensembl ENSG00000006062; UniProt Q99558 MAP3K14; hgnc HGNC:6853; EC 2.7.11.25. Original Kegg Entry Description for “MAP3K14, FTDCR1B, HS, HSNIK, NIK”: mitogen-activated protein kinase kinase kinase 14 (EC:2.7.11.25)
- MAP3K8: symbol qual_MAP3K8; KEGG hsa:1326; GeneID 1326; OMIM:191195; Ensembl ENSG00000107968; UniProt P41279 MAP3K8; hgnc HGNC:6860; EC 2.7.11.25. Original Kegg Entry Description for “MAP3K8, COT, EST, ESTF, FLJ10486, MEKK8, TPL2, Tpl-2, c-COT”: mitogen-activated protein kinase kinase kinase 8 (EC:2.7.11.25)
- AKT: symbol qual_AKT; KEGG hsa:10000; KEGG hsa:207; KEGG hsa:208; GeneID 10000; GeneID 207; GeneID 208; OMIM:611223; OMIM:164730. Original Kegg Entry Description for “AKT3, DKFZp434N0250, PKB-GAMMA, PKBG, PRKBG, RAC-PK-gamma, RAC-gamma, STK-2”: v-akt murine thymoma viral oncogene homolog 3 (protein kinase B, gamma) (EC:2.7.11.1) Description for “AKT1, AKT, MGC99656, PKB, PKB-ALPHA, PRKBA, RAC, RAC-ALPHA”: v-akt murine thymoma viral oncogene homolog 1 Description for “AKT2, PKBB, PKBBETA, PRKBB, RAC-BETA”: v-akt murine thymoma viral oncogene homolog 2
- MALT1: symbol qual_MALT1; KEGG hsa:10892; GeneID 10892; OMIM:604860; Ensembl ENSG00000172175; UniProt Q9UDY8 MALT1; hgnc HGNC:6819; EC 3.4.22.-. Original Kegg Entry Description for “MALT1, DKFZp434L132, MLT, MLT1”: mucosa associated lymphoid tissue lymphoma translocation gene 1 (EC:3.4.22.-)
- BCL10: symbol qual_BCL10; KEGG hsa:8915; GeneID 8915; OMIM:603517; Ensembl ENSG00000142867; UniProt O95999 BCL10; UniProt Q5VUF1 BCL10; hgnc HGNC:989. Original Kegg Entry Description for “BCL10, CARMEN, CIPER, CLAP, c-E10, mE10”: B-cell CLL/lymphoma 10
- CARD11: symbol qual_CARD11; KEGG hsa:84433; GeneID 84433; OMIM:607210; Ensembl ENSG00000198286; UniProt Q9BXL7 CARD11; UniProt Q8TES3; hgnc HGNC:16393. Original Kegg Entry Description for “CARD11, BIMP3, CARMA1, MGC133069”: caspase recruitment domain family, member 11
- PRKCQ: symbol qual_PRKCQ; KEGG hsa:5588; GeneID 5588; OMIM:600448; Ensembl ENSG00000065675; UniProt Q04759 PRKCQ; hgnc HGNC:9410; EC 2.7.11.13. Original Kegg Entry Description for “PRKCQ, MGC126514, MGC141919, PRKCT, nPKC-theta”: protein kinase C, theta (EC:2.7.11.13)
- PDK1: symbol qual_PDK1; KEGG hsa:5163; GeneID 5163; OMIM:602524; Ensembl ENSG00000152256; UniProt Q15118 PDK1; hgnc HGNC:8809; EC 2.7.11.2. Original Kegg Entry Description for “PDK1”: pyruvate dehydrogenase kinase, isozyme 1 (EC:2.7.11.2)
- GRB2: symbol qual_GRB2; KEGG hsa:2885; GeneID 2885; OMIM:108355; Ensembl ENSG00000177885; UniProt P62993 GRB2; UniProt B0LPF3; hgnc HGNC:4566. Original Kegg Entry Description for “GRB2, ASH, EGFRBP-GRB2, Grb3-3, MST084, MSTP084, NCKAP2”: growth factor receptor-bound protein 2
- PIK3: symbol qual_PIK3; KEGG hsa:23533; KEGG hsa:5290; KEGG hsa:5291; KEGG hsa:5293; KEGG hsa:5294; KEGG hsa:5295; KEGG hsa:5296; KEGG hsa:8503. Original Kegg Entry Description for “PIK3R5, F730038I15Rik, FLJ26116, FOAP-2, P101-PI3K, p101”: phosphoinositide-3-kinase, regulatory subunit 5 Description for “PIK3CA, MGC142161, MGC142163, PI3K, p110-alpha”: phosphoinositide-3-kinase, catalytic, alpha polypeptide Description for “PIK3CB, DKFZp779K1237, MGC133043, P110BETA, PI3K, PI3KBETA, PIK3C1”: phosphoinositide-3-kinase, catalytic, beta polypeptide (EC:2.7.1.153) Description for “PIK3CD, P110DELTA, PI3K, p110D”: phosphoinositide-3-kinase, catalytic, delta polypeptide (EC:2.7.1.153) Description for “PIK3CG, PI3CG, PI3K, PI3Kgamma, PIK3”: p
- CD28: symbol qual_CD28; KEGG hsa:940; GeneID 940; OMIM:186760; Ensembl ENSG00000178562; UniProt P10747 CD28; UniProt B4E0L1; hgnc HGNC:1653. Original Kegg Entry Description for “CD28, MGC138290, Tp44”: CD28 molecule
- ICOS: symbol qual_ICOS; KEGG hsa:29851; GeneID 29851; OMIM:604558; Ensembl ENSG00000163600; UniProt Q9Y6W8 ICOS; UniProt Q53QY6; hgnc HGNC:5351. Original Kegg Entry Description for “ICOS, AILIM, CD278, CVID1, MGC39850”: inducible T-cell co-stimulator
- CD40LG: symbol qual_CD40LG; KEGG hsa:959; GeneID 959; OMIM:300386; Ensembl ENSG00000102245; UniProt P29965 CD40LG; hgnc HGNC:11935. Original Kegg Entry Description for “CD40LG, CD154, CD40L, HIGM1, IGM, IMD3, T-BAM, TNFSF5, TRAP, gp39, hCD40L”: CD40 ligand
- SOS: symbol qual_SOS; KEGG hsa:6654; KEGG hsa:6655; GeneID 6654; GeneID 6655; OMIM:182530; OMIM:601247; Ensembl ENSG00000115904; Ensembl ENSG00000100485. Original Kegg Entry Description for “SOS1, GF1, GGF1, GINGF, HGF, NS4”: son of sevenless homolog 1 (Drosophila) Description for “SOS2, FLJ25596”: son of sevenless homolog 2 (Drosophila)
- RASGRP1: symbol qual_RASGRP1; KEGG hsa:10125; GeneID 10125; OMIM:603962; Ensembl ENSG00000172575; UniProt O95267 RASGRP1; UniProt B2RA89; hgnc HGNC:9878. Original Kegg Entry Description for “RASGRP1, CALDAG-GEFI, CALDAG-GEFII, MGC129998, MGC129999, RASGRP, V, hRasGRP1”: RAS guanyl releasing protein 1 (calcium and DAG-regulated)
- NRAS: symbol qual_NRAS; KEGG hsa:3265; KEGG hsa:3845; KEGG hsa:4893; GeneID 3265; GeneID 3845; GeneID 4893; OMIM:190020; OMIM:190070. Original Kegg Entry Description for “HRAS, C-BAS/HAS, C-H-RAS, C-HA-RAS1, CTLO, H-RASIDX, HAMSV, HRAS1, K-RAS, N-RAS, RASH1”: v-Ha-ras Harvey rat sarcoma viral oncogene homolog Description for “KRAS, C-K-RAS, K-RAS2A, K-RAS2B, K-RAS4A, K-RAS4B, KI-RAS, KRAS1, KRAS2, NS, NS3, RASK2”: v-Ki-ras2 Kirsten rat sarcoma viral oncogene homolog Description for “NRAS, ALPS4, N-ras, NRAS1, NS6”: neuroblastoma RAS viral (v-ras) oncogene homolog
- FOS: symbol qual_FOS; KEGG hsa:2353; KEGG hsa:3725; GeneID 2353; GeneID 3725; OMIM:164810; OMIM:165160; Ensembl ENSG00000170345; Ensembl ENSG00000177606. Original Kegg Entry Description for “FOS, AP-1, C-FOS, p55”: FBJ murine osteosarcoma viral oncogene homolog Description for “JUN, AP-1, AP1, c-Jun”: jun proto-oncogene
- NFAT: symbol qual_NFAT; KEGG hsa:10725; KEGG hsa:4772; KEGG hsa:4773; KEGG hsa:4775; KEGG hsa:4776; GeneID 10725; GeneID 4772; GeneID 4773. Original Kegg Entry Description for “NFAT5, KIAA0827, NF-AT5, NFATL1, NFATZ, OREBP, TONEBP”: nuclear factor of activated T-cells 5, tonicity-responsive Description for “NFATC1, MGC138448, NF-ATC, NFAT2, NFATc”: nuclear factor of activated T-cells, cytoplasmic, calcineurin-dependent 1 Description for “NFATC2, NFAT1, NFATP”: nuclear factor of activated T-cells, cytoplasmic, calcineurin-dependent 2 Description for “NFATC3, NFAT4, NFATX”: nuclear factor of activated T-cells, cytoplasmic, calcineurin-dependent 3 Description for “NFATC4, NF-ATc4, NFAT3”: nuclear factor of activated T-cells, cytoplas
- CHP2: symbol qual_CHP2; KEGG hsa:11261; KEGG hsa:5530; KEGG hsa:5532; KEGG hsa:5533; KEGG hsa:5534; KEGG hsa:5535; KEGG hsa:63928; GeneID 11261. Original Kegg Entry Description for “CHP, SLC9A1BP”: calcium binding protein P22 Description for “PPP3CA, CALN, CALNA, CALNA1, CCN1, CNA1, PPP2B”: protein phosphatase 3, catalytic subunit, alpha isozyme (EC:3.1.3.16) Description for “PPP3CB, CALNA2, CALNB, CNA2, PP2Bbeta”: protein phosphatase 3, catalytic subunit, beta isozyme (EC:3.1.3.16) Description for “PPP3CC, CALNA3, CNA3, PP2Bgamma”: protein phosphatase 3, catalytic subunit, gamma isozyme (EC:3.1.3.16) Description for “PPP3R1, CALNB1, CNB, CNB1”: protein phosphatase 3, regulatory subunit B, alpha (EC:3.1.3.16) Description for “PPP3R2, P
- ITK: symbol qual_ITK; KEGG hsa:3702; KEGG hsa:7006; GeneID 3702; GeneID 7006; OMIM:186973; OMIM:600583; Ensembl ENSG00000113263; Ensembl ENSG00000135605. Original Kegg Entry Description for “ITK, EMT, LYK, MGC126257, MGC126258, PSCTK2”: IL2-inducible T-cell kinase (EC:2.7.10.2) Description for “TEC, MGC126760, MGC126762, PSCTK4”: tec protein tyrosine kinase (EC:2.7.10.2)
- PLCG1: symbol qual_PLCG1; KEGG hsa:5335; GeneID 5335; OMIM:172420; Ensembl ENSG00000124181; UniProt P19174 PLCG1; UniProt A2A284; UniProt Q4LE43; UniProt Q9UFY1. Original Kegg Entry Description for “PLCG1, NCKAP3, PLC-II, PLC1, PLC148, PLCgamma1”: phospholipase C, gamma 1 (EC:3.1.4.11)
- LAT: symbol qual_LAT; KEGG hsa:27040; GeneID 27040; OMIM:602354; Ensembl ENSG00000213658; UniProt O43561 LAT; UniProt B7WPI0 LAT; hgnc HGNC:18874. Original Kegg Entry Description for “LAT, LAT1, pp36”: linker for activation of T cells
- GRAP2: symbol qual_GRAP2; KEGG hsa:9402; GeneID 9402; OMIM:604518; Ensembl ENSG00000100351; UniProt O75791 GRAP2; UniProt Q6FI14; hgnc HGNC:4563. Original Kegg Entry Description for “GRAP2, GADS, GRAP-2, GRB2L, GRBLG, GRID, GRPL, GrbX, Grf40, Mona, P38”: GRB2-related adaptor protein 2
- VAV: symbol qual_VAV; KEGG hsa:10451; KEGG hsa:7409; KEGG hsa:7410; GeneID 10451; GeneID 7409; GeneID 7410; OMIM:605541; OMIM:164875. Original Kegg Entry Description for “VAV3, FLJ40431”: vav 3 guanine nucleotide exchange factor Description for “VAV1, VAV”: vav 1 guanine nucleotide exchange factor Description for “VAV2, VAV-2”: vav 2 guanine nucleotide exchange factor
- CDC42: symbol qual_CDC42; KEGG hsa:387; KEGG hsa:998; GeneID 387; GeneID 998; OMIM:165390; OMIM:116952; Ensembl ENSG00000067560; Ensembl ENSG00000070831. Original Kegg Entry Description for “RHOA, ARH12, ARHA, RHO12, RHOH12”: ras homolog gene family, member A Description for “CDC42, CDC42Hs, G25K”: cell division cycle 42 (GTP binding protein, 25kDa)
- PAK: symbol qual_PAK; KEGG hsa:10298; KEGG hsa:5058; KEGG hsa:5062; KEGG hsa:5063; KEGG hsa:56924; KEGG hsa:57144; GeneID 10298; GeneID 5058. Original Kegg Entry Description for “PAK4”: p21 protein (Cdc42/Rac)-activated kinase 4 (EC:2.7.11.1) Description for “PAK1, MGC130000, MGC130001, PAKalpha”: p21 protein (Cdc42/Rac)-activated kinase 1 (EC:2.7.11.1) Description for “PAK2, PAK65, PAKgamma”: p21 protein (Cdc42/Rac)-activated kinase 2 (EC:2.7.11.1) Description for “PAK3, CDKN1A, MRX30, MRX47, OPHN3, PAK3beta, bPAK, hPAK3”: p21 protein (Cdc42/Rac)-activated kinase 3 (EC:2.7.11.1) Description for “PAK6, PAK5”: p21 protein (Cdc42/Rac)-activated kinase 6 (EC:2.7.11.1) Description for “PAK7, KIAA1264, MGC26232, PAK5”: p21 protein (Cdc42
- NCK: symbol qual_NCK; KEGG hsa:4690; KEGG hsa:8440; GeneID 4690; GeneID 8440; OMIM:600508; OMIM:604930; Ensembl ENSG00000158092; Ensembl ENSG00000071051. Original Kegg Entry Description for “NCK1, MGC12668, NCK, NCKalpha, nck-1”: NCK adaptor protein 1 Description for “NCK2, GRB4, NCKbeta”: NCK adaptor protein 2
- LCP2: symbol qual_LCP2; KEGG hsa:3937; GeneID 3937; OMIM:601603; Ensembl ENSG00000043462; UniProt Q13094 LCP2; hgnc HGNC:6529. Original Kegg Entry Description for “LCP2, SLP-76, SLP76”: lymphocyte cytosolic protein 2 (SH2 domain containing leukocyte protein of 76kDa)
- ZAP70: symbol qual_ZAP70; KEGG hsa:7535; GeneID 7535; OMIM:176947; Ensembl ENSG00000115085; UniProt P43403 ZAP70; hgnc HGNC:12858; EC 2.7.10.2. Original Kegg Entry Description for “ZAP70, FLJ17670, FLJ17679, SRK, STD, TZK, ZAP-70”: zeta-chain (TCR) associated protein kinase 70kDa (EC:2.7.10.2)
- CD3E: symbol qual_CD3E; KEGG hsa:916; GeneID 916; OMIM:186830; Ensembl ENSG00000198851; UniProt P07766 CD3E; hgnc HGNC:1674. Original Kegg Entry Description for “CD3E, FLJ18683, T3E, TCRE”: CD3e molecule, epsilon (CD3-TCR complex)
- CD3D: symbol qual_CD3D; KEGG hsa:915; GeneID 915; OMIM:186790; Ensembl ENSG00000167286; UniProt P04234 CD3D; UniProt B0YIY4; UniProt A8MVP6 CD3D; hgnc HGNC:1673. Original Kegg Entry Description for “CD3D, CD3-DELTA, T3D”: CD3d molecule, delta (CD3-TCR complex)
- CD247: symbol qual_CD247; KEGG hsa:919; GeneID 919; OMIM:186780; Ensembl ENSG00000198821; UniProt P20963 CD247; hgnc HGNC:1677. Original Kegg Entry Description for “CD247, CD3-ZETA, CD3H, CD3Q, CD3Z, T3Z, TCRZ”: CD247 molecule
- FYN: symbol qual_FYN; KEGG hsa:2534; GeneID 2534; OMIM:137025; Ensembl ENSG00000010810; UniProt P06241 FYN; UniProt E1P556; hgnc HGNC:4037; EC 2.7.10.2. Original Kegg Entry Description for “FYN, MGC45350, SLK, SYN, p59-FYN”: FYN oncogene related to SRC, FGR, YES (EC:2.7.10.2)
- CD3G: symbol qual_CD3G; KEGG hsa:917; GeneID 917; OMIM:186740; Ensembl ENSG00000160654; UniProt P09693 CD3G; UniProt B0YIY5; hgnc HGNC:1675. Original Kegg Entry Description for “CD3G, CD3-GAMMA, FLJ17620, FLJ17664, FLJ79544, FLJ94613, MGC138597, T3G”: CD3g molecule, gamma (CD3-TCR complex)
- CD8A: symbol qual_CD8A; KEGG hsa:920; KEGG hsa:925; KEGG hsa:926; GeneID 920; GeneID 925; GeneID 926; OMIM:186940; OMIM:186910. Original Kegg Entry Description for “CD4, CD4mut”: CD4 molecule Description for “CD8A, CD8, Leu2, MAL, p32”: CD8a molecule Description for “CD8B, CD8B1, LEU2, LY3, LYT3, MGC119115, P37”: CD8b molecule
- CBL: symbol qual_CBL; KEGG hsa:23624; KEGG hsa:867; KEGG hsa:868; GeneID 23624; GeneID 867; GeneID 868; OMIM:608453; OMIM:165360. Original Kegg Entry Description for “CBLC, CBL-3, CBL-SL, RNF57”: Cas-Br-M (murine) ecotropic retroviral transforming sequence c Description for “CBL, C-CBL, CBL2, NSLL, RNF55”: Cas-Br-M (murine) ecotropic retroviral transforming sequence Description for “CBLB, Cbl-b, DKFZp686J10223, DKFZp779A0729, DKFZp779F1443, FLJ36865, FLJ41152, RNF56”: Cas-Br-M (murine) ecotropic retroviral transforming sequence b
- LCK: symbol qual_LCK; KEGG hsa:3932; GeneID 3932; OMIM:153390; Ensembl ENSG00000182866; UniProt P06239 LCK; hgnc HGNC:6524; EC 2.7.10.2. Original Kegg Entry Description for “LCK, LSK, YT16, p56lck, pp58lck”: lymphocyte-specific protein tyrosine kinase (EC:2.7.10.2)
- PTPRC: symbol qual_PTPRC; KEGG hsa:5788; GeneID 5788; OMIM:151460; Ensembl ENSG00000081237; UniProt P08575 PTPRC; UniProt Q0VAE8; hgnc HGNC:9666; EC 3.1.3.48. Original Kegg Entry Description for “PTPRC, B220, CD45, CD45R, GP180, L-CA, LCA, LY5, T200”: protein tyrosine phosphatase, receptor type, C (EC:3.1.3.48)
- PTPN6: symbol qual_PTPN6; KEGG hsa:5777; GeneID 5777; OMIM:176883; Ensembl ENSG00000111679; UniProt P29350 PTPN6; UniProt Q53XS4; UniProt G3V0F8 PTPN6; UniProt Q9UK67 PTPN6. Original Kegg Entry Description for “PTPN6, HCP, HCPH, HPTP1C, PTP-1C, SH-PTP1, SHP-1, SHP-1L, SHP1”: protein tyrosine phosphatase, non-receptor type 6
- CTLA4: symbol qual_CTLA4; KEGG hsa:1493; GeneID 1493; OMIM:123890; Ensembl ENSG00000163599; UniProt P16410 CTLA4; hgnc HGNC:2505. Original Kegg Entry Description for “CTLA4, CD, CD152, CELIAC3, CTLA-4, GRD4, GSE, ICOS, IDDM12”: cytotoxic T-lymphocyte-associated protein 4
- PDCD1: symbol qual_PDCD1; KEGG hsa:5133; GeneID 5133; OMIM:600244; Ensembl ENSG00000188389; UniProt Q15116 PDCD1; UniProt Q8IX89 PDCD1; hgnc HGNC:8760. Original Kegg Entry Description for “PDCD1, CD279, PD-1, PD1, SLEB2, hPD-1, hPD-l”: programmed cell death 1
- Cell adhesion molecules (CAMs): symbol qual_Cell_adhesion_molecules_CAMs; KEGG hsa04514; GO:0050839. Original Kegg Entry Cell adhesion molecules (CAMs) - Homo sapiens (human)
- Ubiquitin mediated proteolysis: symbol qual_Ubiquitin_mediated_proteolysis; KEGG hsa04120; GO:0016567. Original Kegg Entry Ubiquitin mediated proteolysis - Homo sapiens (human)
- Regulation of actin cytoskeleton: symbol qual_Regulation_of_actin_cytoskeleton; KEGG hsa04810; GO:0030036. Original Kegg Entry Regulation of actin cytoskeleton - Homo sapiens (human)
- MAP2K: symbol qual_MAP2K; KEGG hsa:5604; KEGG hsa:5605; GeneID 5604; GeneID 5605; OMIM:176872; OMIM:601263; Ensembl ENSG00000169032; Ensembl ENSG00000126934. Original Kegg Entry Description for “MAP2K1, MAPKK1, MEK1, MKK1, PRKMK1”: mitogen-activated protein kinase kinase 1 (EC:2.7.12.2) Description for “MAP2K2, FLJ26075, MAPKK2, MEK2, MKK2, PRKMK2”: mitogen-activated protein kinase kinase 2 (EC:2.7.12.2)
- RAF1: symbol qual_RAF1; KEGG hsa:5894; GeneID 5894; OMIM:164760; Ensembl ENSG00000132155; UniProt P04049 RAF1; hgnc HGNC:9829; EC 2.7.11.1. Original Kegg Entry Description for “RAF1, CRAF, NS5, Raf-1, c-Raf”: v-raf-1 murine leukemia viral oncogene homolog 1
- MAPK: symbol qual_MAPK; KEGG hsa:5594; KEGG hsa:5595; GeneID 5594; GeneID 5595; OMIM:176948; OMIM:601795; Ensembl ENSG00000100030; Ensembl ENSG00000102882. Original Kegg Entry Description for “MAPK1, ERK, ERK2, ERT1, MAPK2, P42MAPK, PRKM1, PRKM2, p38, p40, p41, p41mapk”: mitogen-activated protein kinase 1 Description for “MAPK3, ERK-1, ERK1, ERT2, HS44KDAP, HUMKER1A, MGC20180, P44ERK1, P44MAPK, PRKM3, p44-ERK1, p44-MAPK”: mitogen-activated protein kinase 3
- MAP3K7: symbol qual_MAP3K7; KEGG hsa:6885; GeneID 6885; OMIM:602614; Ensembl ENSG00000135341; UniProt O43318 MAP3K7; hgnc HGNC:6859; EC 2.7.11.25. Original Kegg Entry Description for “MAP3K7, MEKK7, TAK1, TGF1a”: mitogen-activated protein kinase kinase kinase 7 (EC:2.7.11.25)
- MAP2K7: symbol qual_MAP2K7; KEGG hsa:5609; GeneID 5609; OMIM:603014; Ensembl ENSG00000076984; UniProt O14733 MAP2K7; hgnc HGNC:6847; EC 2.7.12.2. Original Kegg Entry Description for “MAP2K7, Jnkk2, MAPKK7, MKK7, PRKMK7”: mitogen-activated protein kinase kinase 7 (EC:2.7.12.2)
- MAPK9: symbol qual_MAPK9; KEGG hsa:5601; GeneID 5601; OMIM:602896; Ensembl ENSG00000050748; UniProt P45984 MAPK9; hgnc HGNC:6886; EC 2.7.11.24. Original Kegg Entry Description for “MAPK9, JNK-55, JNK2, JNK2A, JNK2ALPHA, JNK2B, JNK2BETA, PRKM9, SAPK, p54a, p54aSAPK”: mitogen-activated protein kinase 9 (EC:2.7.11.24)
- DLG1: symbol qual_DLG1; KEGG hsa:1739; GeneID 1739; OMIM:601014; Ensembl ENSG00000075711; UniProt Q12959 DLG1; UniProt B4DF78; UniProt B4DGU1 DLG1; UniProt B4DGZ8 DLG1. Original Kegg Entry Description for “DLG1, DKFZp761P0818, DKFZp781B0426, DLGH1, SAP-97, SAP97, dJ1061C18.1.1, hdlg”: discs, large homolog 1 (Drosophila)
- MAPK1: symbol qual_MAPK1; KEGG hsa:1432; KEGG hsa:5600; KEGG hsa:5603; KEGG hsa:6300; GeneID 1432; GeneID 5600; GeneID 5603; GeneID 6300. Original Kegg Entry Description for “MAPK14, CSBP, CSBP1, CSBP2, CSPB1, EXIP, Mxi2, PRKM14, PRKM15, RK, SAPK2A, p38, p38ALPHA”: mitogen-activated protein kinase 14 (EC:2.7.11.24) Description for “MAPK11, P38B, P38BETA2, PRKM11, SAPK2, SAPK2B, p38-2, p38Beta”: mitogen-activated protein kinase 11 (EC:2.7.11.24) Description for “MAPK13, MGC99536, PRKM13, SAPK4, p38delta”: mitogen-activated protein kinase 13 (EC:2.7.11.24) Description for “MAPK12, ERK3, ERK6, P38GAMMA, PRKM12, SAPK-3, SAPK3”: mitogen-activated protein kinase 12
- GSK3B: symbol qual_GSK3B; KEGG hsa:2932; GeneID 2932; OMIM:605004; Ensembl ENSG00000082701; UniProt P49841 GSK3B; UniProt Q6FI27; hgnc HGNC:4617; EC 2.7.11.26. Original Kegg Entry Description for “GSK3B”: glycogen synthase kinase 3 beta
- MAPK signaling pathway: symbol qual_MAPK_signaling_pathway; KEGG hsa04010. Original Kegg Entry MAPK signaling pathway - Homo sapiens (human)
- Calcium signaling pathway: symbol qual_Calcium_signaling_pathway; KEGG hsa04020; GO:0019722. Original Kegg Entry Calcium signaling pathway - Homo sapiens (human)
- undefined: symbol qual_undefined; KEGG hsa:3551; KEGG hsa:8517; KEGG hsa:1147. Original Kegg Entry This species is a group, consisting of 3 components: IKBKB IKBKG CHUK

Logical rules
- PDCD1: 
   inputs: PTPN6 (regulates)
- CTLA4: 
   inputs: PTPN6 (regulates)
- LCP2: 
   inputs: NCK (regulates)
- LCP2: 
   inputs: VAV (regulates)
- LCP2: 
   inputs: ITK (regulates)
- LCP2: 
   inputs: PLCG1 (regulates)
- LCP2: 
   inputs: GRAP2 (regulates)
- GRAP2: 
   inputs: LAT (regulates)
- LAT: 
   inputs: PLCG1 (regulates)
- LAT: 
   inputs: GRB2 (regulates)
- LCK: 
   inputs: CD8A (regulates)
- CD247: 
   inputs: ZAP70 (regulates)
- CD3E: 
   inputs: FYN (regulates)
- CD247: 
   inputs: FYN (regulates)
- LCK: 
   inputs: PTPRC (regulates)
- FYN: 
   inputs: PTPRC (regulates)
- ZAP70: 
   inputs: PTPN6 (inhibits)
- CD247: 
   inputs: PTPN6 (inhibits)
- LCK: 
   inputs: CBL (inhibits)
- FYN: 
   inputs: CBL (inhibits)
- ZAP70: 
   inputs: CBL (inhibits)
- ZAP70: 
   inputs: LCK (regulates)
- LCP2: 
   inputs: ZAP70 (regulates)
- LAT: 
   inputs: ZAP70 (regulates)
- VAV: 
   inputs: ITK (regulates)
- PLCG1: 
   inputs: ITK (regulates)
- PAK: 
   inputs: NCK (regulates)
- CD40LG: 
   inputs: ICOS (activates)
- PIK3: 
   inputs: ICOS (activates)
- GRB2: 
   inputs: CD28 (activates)
- AKT: 
   inputs: PIK3 (regulates)
- RASGRP1: 
   inputs: SOS (activates)
- NRAS: 
   inputs: RASGRP1 (activates)
- NFKBI: 
   inputs: undefined (regulates)
- AKT: 
   inputs: PDK1 (regulates)
- MAP3K8: 
   inputs: AKT (regulates)
- MAP3K14: 
   inputs: MAP3K8 (regulates)
- undefined: 
   inputs: MAP3K14 (regulates)
- NFAT: 
   inputs: CHP2 (regulates)
- SOS: 
   inputs: GRB2 (activates)
- CDC42: 
   inputs: VAV (activates)
- RELA: 
   inputs: NFKBI (regulates)
- PIK3: 
   inputs: CD28 (activates)
- PRKCQ: 
   inputs: PLCG1 (regulates)
- RASGRP1: 
   inputs: PLCG1 (regulates)
- PDK1: 
   inputs: PIK3 (regulates)
- Ins(1,4,5)P3: 
   inputs: PLCG1 (activates)
- CHP2: 
   inputs: Ca2+ (activates)
- FOS: 
   inputs: NRAS (regulates)
- MAP2K: 
   inputs: RAF1 (activates)
- MAPK: 
   inputs: MAP2K (activates)
- FOS: 
   inputs: MAPK (activates)
- RAF1: 
   inputs: NRAS (activates)
- MAP3K7: 
   inputs: PRKCQ (activates)
- MAP3K7: 
   inputs: MAP2K7 (activates)
- MAPK9: 
   inputs: MAP2K7 (activates)
- FOS: 
   inputs: MAPK9 (activates)
- DLG1: 
   inputs: ZAP70 (regulates)
- MAPK1: 
   inputs: ZAP70 (activates)
- GSK3B: 
   inputs: AKT (inhibits)
- NFAT: 
   inputs: GSK3B (inhibits)
- NFAT: 
   inputs: MAPK1 (activates)
- MAP3K7: 
   inputs: BCL10 (regulates)
- IKBKB: 
   inputs: MAP3K7 (activates)
- IKBKG: 
   inputs: undefined (activates)
- CARD11: 
   inputs: PRKCQ (activates)